Tricarboxylic acid cycle in Endomicrobium proavitum

Class: Carbohydrate metabolism. Proteins placed by automatic annotation (unreviewed entries).

Sub-pathway: isocitrate from oxaloacetate
Step 2 of 2: aconitate hydratase (EC 4.2.1.3). Genes: Epro_1005 (A0A0G3WLK5)
  citrate = D-threo-isocitrate [RHEA:10336]
